Organism: Trinickia dabaoshanensis. Proteins placed by automatic annotation (unreviewed entries).

Sub-pathway: L-serine from 3-phospho-D-glycerate
Step 2 of 3: phosphoserine transaminase (EC 2.6.1.52). Genes: serC (C0Z18_16510, A0A2N7VMY7), serC (C0Z18_13805, A0A2N7VQI2)
  O-phospho-L-serine + 2-oxoglutarate = 3-phosphooxypyruvate + L-glutamate [RHEA:14329]
  4-(phosphooxy)-L-threonine + 2-oxoglutarate = (R)-3-hydroxy-2-oxo-4-phosphooxybutanoate + L-glutamate [RHEA:16573]
Step 3 of 3: phosphoserine phosphatase (EC 3.1.3.3). Genes: serB (C0Z18_24135, A0A2N7VGV8)
  O-phospho-D-serine + H2O = D-serine + phosphate [RHEA:24873]
  O-phospho-L-serine + H2O = L-serine + phosphate [RHEA:21208]

Pathway: L-serine biosynthesis (amino-acid biosynthesis) in Trinickia dabaoshanensis.
